Gluconeogenesis in Halogeometricum borinquense DSM 11551

Genome GCF_000172995.2 (Euryarchaeota); 3 of 6 orthologous groups present.

- PpsA, Phosphoenolpyruvate synthase/pyruvate phosphate dikinase (COG0574; EC 2.7.9.1;EC 2.7.9.2): HBOR_RS11615 (WP_006056581.1, 765 aa), HBOR_RS16595 (WP_006054653.1, 915 aa)
- Fbp, Fructose-1,6-bisphosphatase (COG0158; EC 3.1.3.11): HBOR_RS08640 (WP_006054902.1, 299 aa)
- SuhB, Archaeal fructose-1,6-bisphosphatase (COG0483; EC 3.1.3.11): HBOR_RS06610 (WP_006054180.1, 266 aa), HBOR_RS08810 (WP_242492777.1, 258 aa), HBOR_RS10465 (WP_006056813.1, 267 aa)
Not found in this genome: PckA (COG1866), PckG (COG1274), FbpC (COG3855)
